UDP-N-acetyl-alpha-D-glucosamine biosynthesis in Eolophus roseicapilla

Class: Nucleotide-sugar biosynthesis. Proteins placed by automatic annotation (unreviewed entries).

Sub-pathway: N-acetyl-alpha-D-glucosamine 1-phosphate from alpha-D-glucosamine 6-phosphate (route I)
Step 1 of 2: glucosamine-phosphate N-acetyltransferase (EC 2.3.1.4). Genes: Gnpnat1 (EOLROS_R12491, A0A851Y2S8)
  D-glucosamine 6-phosphate + acetyl-CoA = N-acetyl-D-glucosamine 6-phosphate + CoA + H(+) [RHEA:10292]
Step 2 of 2: phosphoacetylglucosamine mutase (EC 5.4.2.3). Genes: Pgm3 (EOLROS_R05701, A0A851Y0N2)
  N-acetyl-alpha-D-glucosamine 1-phosphate = N-acetyl-D-glucosamine 6-phosphate [RHEA:23804]

Sub-pathway: alpha-D-glucosamine 6-phosphate from D-fructose 6-phosphate
Step 1 of 1: glutamine--fructose-6-phosphate transaminase (isomerizing) (EC 2.6.1.16). Genes: Gfpt2 (EOLROS_R04498, A0A851X7L6), Gfpt1 (EOLROS_R03088, A0A851XCR8)
  D-fructose 6-phosphate + L-glutamine = D-glucosamine 6-phosphate + L-glutamate [RHEA:13237]
